oncocytic carcinoma of the thyroid
Mus musculus, Rat Genome Database disease ontology annotations

A thyroid gland follicular carcinoma that is characterized by the presence of large cells with eosinophilic granular cytoplasm and pleomorphic nuclei with prominent, eosinophilic nucleoli.

Identifier: DOID:8161
Synonyms: follicular thyroid cancer, Hurthle cell type; Hurthle cell carcinoma of the thyroid; Hurthle cell thyroid neoplasia; oncocytic (Hurthle-cell) carcinoma; thyroid gland Hurthle cell carcinoma; thyroid gland oncocytic carcinoma
Parent terms: is a follicular thyroid carcinoma
Evidence codes: ISO sequence orthology

Genes annotated directly (3):
- Cbx7 (chromobox 7): ISO PMID:25759796
- Ndufa13 (NADH:ubiquinone oxidoreductase subunit A13): ISO from CTD; ISO from OMIM; ISO from ClinVar PMID:28492532
- Psmb9 (proteasome (prosome, macropain) subunit, beta type 9 (large multifunctional peptidase 2)): ISO PMID:19924240
